Organism: Saprolegnia diclina VS20. Proteins placed by automatic annotation (unreviewed entries).

Member: 2-(3-amino-3-carboxypropyl)histidine synthase (EC 2.5.1.108). Genes: SDRG_02321 (T0R296)
  L-histidyl-[translation elongation factor 2] + S-adenosyl-L-methionine = 2-[(3S)-amino-3-carboxypropyl]-L-histidyl-[translation elongation factor 2] + S-methyl-5'-thioadenosine + H(+) [RHEA:36783]
Member: diphthine methyl ester synthase (EC 2.1.1.314). Genes: SDRG_11820 (T0PY96)
  2-[(3S)-amino-3-carboxypropyl]-L-histidyl-[translation elongation factor 2] + 4 S-adenosyl-L-methionine = diphthine methyl ester-[translation elongation factor 2] + 4 S-adenosyl-L-homocysteine + 3 H(+) [RHEA:42652]
Other members. Genes: SDRG_07666 (T0QM35)

Pathway: peptidyl-diphthamide biosynthesis (protein modification) in Saprolegnia diclina VS20.
